oxygenic photosynthesis

Organism: Chromochloris zofingiensis
Source: CzofingiensisCyc enzyme list, placed on PMN pathways by enzyme name (computationally predicted pathway/genome database)

Steps:
[photosynthesis light reactions]
1. hν [cytosol] + 2 plastoquinone + 4 H+ [out] + 2 H2O [in] => 2 plastoquinol + 4 H+ [in] + dioxygen [in] (EC 1.10.3.9; PSII-RXN)
   enzyme: photosystem II, encoded by Cz12g14170, Cz08g11160, Cz04g08120, Cz03g26240, Cz14g21260, Cz03g13190, Cz03g01250, UNPLg00080, Cz01g04150, Cz01g04160, Cz17g16010, Cz05g09100, CzCPg00040, CzCPg00130, CzCPg00400, CzCPg00420, CzCPg00010, Cz05g13170, CzCPg00210, Cz15g09060, Cz07g02110, Cz07g02100
2. a plastoquinol + 2 oxidized plastocyanin [in] + 2 H+ [out] => a plastoquinone + 4 H+ [in] + 2 reduced plastocyanin [in] (EC 7.1.1.6; PLASTOQUINOL--PLASTOCYANIN-REDUCTASE-RXN)
   enzyme: plastoquinol-plastocyanin reductase, encoded by Cz16g12040, Cz13g12160, CzCPg01130, CzCPg00150, CzCPg01070
3. hν [cytosol] + a reduced plastocyanin [in] + an oxidized ferredoxin [iron-sulfur] cluster [out] => an oxidized plastocyanin [in] + a reduced ferredoxin [iron-sulfur] cluster [out] (EC 1.97.1.12; RXN-15479)
   enzyme: photosystem I, encoded by Cz05g36030, Cz01g05275, Cz02g18180, Cz13g06010, CzCPg00170, CzCPg00270, CzCPg00200, CzCPg00250, Cz15g01010, CzCPg01210, CzCPg01360, Cz06g26010, Cz06g31280, UNPLg00198, Cz12g12230, Cz04g01180
4. NADP+ [out] + H+ [out] + 2 reduced ferredoxin [iron-sulfur] cluster [out] <=> 2 oxidized ferredoxin [iron-sulfur] cluster [out] + NADPH [out] (EC 1.18.1.2; 1.18.1.2-RXN)
   enzyme: ferredoxin-NADP+ reductase, encoded by Cz02g17180
[Calvin-Benson-Bassham cycle]
5. glycerone phosphate + D-glyceraldehyde 3-phosphate <=> β-D-fructofuranose 1,6-bisphosphate (EC 4.1.2.13; F16ALDOLASE-RXN)
   enzyme: fructose-bisphosphate aldolase, encoded by Cz05g37140, Cz03g06040, Cz03g06050, Cz03g13070, Cz06g07090
   follows step 13
6. β-D-fructofuranose 1,6-bisphosphate + H2O => β-D-fructofuranose 6-phosphate + phosphate (EC 3.1.3.11; F16BDEPHOS-RXN; location: periplasm (sensu Gram-negative Bacteria), cytosol)
   enzyme: fructose-1,6-bisphosphatase, encoded by Cz04g03070, Cz01g04250, Cz05g01180
7. β-D-fructofuranose 6-phosphate + D-glyceraldehyde 3-phosphate <=> D-erythrose 4-phosphate + D-xylulose 5-phosphate (EC 2.2.1.1; 2TRANSKETO-RXN)
   enzyme: transketolase, encoded by Cz03g04080
8. D-xylulose 5-phosphate <=> D-ribulose 5-phosphate (EC 5.1.3.1; RIBULP3EPIM-RXN)
   enzyme: ribulose-phosphate 3-epimerase, encoded by Cz14g07140, Cz05g11190, Cz04g31230
   follows step 16
9. D-ribulose 5-phosphate + ATP => H+ + D-ribulose-1,5-bisphosphate + ADP (EC 2.7.1.19; PHOSPHORIBULOKINASE-RXN)
   enzyme: phosphoribulokinase, encoded by Cz07g08080, Cz07g08090
   follows step 17
10. D-ribulose-1,5-bisphosphate + CO2 + H2O => 2 3-phospho-D-glycerate + 2 H+ (EC 4.1.1.39; RIBULOSE-BISPHOSPHATE-CARBOXYLASE-RXN)
   enzyme: ribulose bisphosphate carboxylase, encoded by Cz17g13100, CzCPg00360
11. 3-phospho-D-glycerate + ATP <=> 3-phospho-D-glyceroyl phosphate + ADP (EC 2.7.2.3; PHOSGLYPHOS-RXN)
   enzyme: phosphoglycerate kinase, encoded by Cz07g32010, Cz16g19260
12. 3-phospho-D-glyceroyl phosphate + NADPH + H+ => D-glyceraldehyde 3-phosphate + phosphate + NADP+ (EC 1.2.1.13; 1.2.1.13-RXN)
   enzyme: glyceraldehyde-3-phosphate dehydrogenase, encoded by Cz05g34160, Cz11g09290
13. D-glyceraldehyde 3-phosphate <=> glycerone phosphate (EC 5.3.1.1; TRIOSEPISOMERIZATION-RXN)
   enzyme: triose-phosphate isomerase, encoded by Cz06g17270
14. D-sedoheptulose 1,7-bisphosphate <=> glycerone phosphate + D-erythrose 4-phosphate (EC 4.1.2.13; SEDOBISALDOL-RXN)
   no enzyme is linked to this step in the database
15. H2O + D-sedoheptulose 1,7-bisphosphate => D-sedoheptulose 7-phosphate + phosphate (EC 3.1.3.37; SEDOHEPTULOSE-BISPHOSPHATASE-RXN)
   enzyme: sedoheptulose bisphosphatase, encoded by Cz01g42020, Cz03g37060
16. D-sedoheptulose 7-phosphate + D-glyceraldehyde 3-phosphate <=> D-ribose 5-phosphate + D-xylulose 5-phosphate (EC 2.2.1.1; 1TRANSKETO-RXN)
   enzyme: transketolase, encoded by Cz03g04080
17. D-ribose 5-phosphate <=> D-ribulose 5-phosphate (EC 5.3.1.6; RIB5PISOM-RXN)
   enzyme: ribose-5-phosphate isomerase, encoded by Cz09g17220, Cz01g08190, Cz05g13260

Genes (70): Cz12g14170, Cz08g11160, Cz04g08120, Cz03g26240, Cz14g21260, Cz03g13190, Cz03g01250, UNPLg00080, Cz01g04150, Cz01g04160, Cz17g16010, Cz05g09100, CzCPg00040, CzCPg00130, CzCPg00400, CzCPg00420, CzCPg00010, Cz05g13170, CzCPg00210, Cz15g09060, Cz07g02110, Cz07g02100, Cz16g12040, Cz13g12160, CzCPg01130, CzCPg00150, CzCPg01070, Cz05g36030, Cz01g05275, Cz02g18180, Cz13g06010, CzCPg00170, CzCPg00270, CzCPg00200, CzCPg00250, Cz15g01010, CzCPg01210, CzCPg01360, Cz06g26010, Cz06g31280, UNPLg00198, Cz12g12230, Cz04g01180, Cz02g17180, Cz05g37140, Cz03g06040, Cz03g06050, Cz03g13070, Cz06g07090, Cz04g03070, Cz01g04250, Cz05g01180, Cz03g04080, Cz14g07140, Cz05g11190, Cz04g31230, Cz07g08080, Cz07g08090, Cz17g13100, CzCPg00360, Cz07g32010, Cz16g19260, Cz05g34160, Cz11g09290, Cz06g17270, Cz01g42020, Cz03g37060, Cz09g17220, Cz01g08190, Cz05g13260

Identifier: PHOTOALL-PWY
Synonyms: C3 photosynthesis
Pathway class: Photosynthesis
Sub-pathways: Calvin-Benson-Bassham cycle; photosynthesis light reactions
Linked pathways: CO2 -> CO2 input
Expected taxonomic range: Glaucocystophyceae; Haptophyceae; Rhizaria; stramenopiles; Cryptophyta; Euglenozoa; Rhodophyta; Cyanobacteriota; Viridiplantae

Summary (from the reference record of this pathway):
Photosynthesis is a process in which energy from sunlight is harvested and used to fix CO2 into carbohydrates. Photosynthesis occurrs in bacteria, algae, phytoplankton and higher plants. During photosynthesis the solar energy is trapped by light-harvesting complexes, and used to split a donor molecule, generating high potential electrons that are channeled to NADP+, forming NADPH, which can be used to reduce CO2.

In oxygenic photosynthesis the donor molecule is water, resulting in the release of molecular dioxygen. Some bacteria perform anoxygenic photosynthesis, in which different donor molecules are used for production of high potential electrons. An example are phototrophic sufur bacteria, which use sulfide, releasing molecular sulfur as a by-product.

Photosynthesis is divided into two general subprocesses: the "light reactions" and the "dark reactions". The light reactions comprise the trapping of sunlight, the production of NADPH and ATP, and the release of molecular dioxygen (see photosynthesis light reactions).

The dark reactions, better known as the Calvin-Benson-Bassham cycle, comprise of the use of NADPH and ATP to fix CO2 and produce carbohydrates.
